Organism: Clostridium liquoris. Proteins placed by automatic annotation (unreviewed entries).

Sub-pathway: chorismate from D-erythrose 4-phosphate and phosphoenolpyruvate
Step 2 of 7: 3-dehydroquinate synthase (EC 4.2.3.4). Genes: aroB (CLLI_13440, A0A2T0B4H3)
  7-phospho-2-dehydro-3-deoxy-D-arabino-heptonate = 3-dehydroquinate + phosphate [RHEA:21968]
Step 3 of 7: 3-dehydroquinate dehydratase (EC 4.2.1.10). Genes: aroQ (CLLI_13670, A0A2T0B4G8)
  3-dehydroquinate = 3-dehydroshikimate + H2O [RHEA:21096]
Step 4 of 7: shikimate dehydrogenase (NADP(+)) (EC 1.1.1.25). Genes: aroE (CLLI_20990, A0A2T0B277)
  shikimate + NADP(+) = 3-dehydroshikimate + NADPH + H(+) [RHEA:17737]
Step 5 of 7: shikimate kinase (EC 2.7.1.71). Genes: aroK (CLLI_13660, A0A2T0B4H1)
  shikimate + ATP = 3-phosphoshikimate + ADP + H(+) [RHEA:13121]
Step 6 of 7: 3-phosphoshikimate 1-carboxyvinyltransferase (EC 2.5.1.19). Genes: aroA (CLLI_20880, A0A2T0B2F2)
  3-phosphoshikimate + phosphoenolpyruvate = 5-O-(1-carboxyvinyl)-3-phosphoshikimate + phosphate [RHEA:21256]
Step 7 of 7: chorismate synthase (EC 4.2.3.5). Genes: aroC (CLLI_24900, A0A2T0B131)
  5-O-(1-carboxyvinyl)-3-phosphoshikimate = chorismate + phosphate [RHEA:21020]

Pathway: chorismate biosynthesis (metabolic intermediate biosynthesis) in Clostridium liquoris.
